Phenylalanine, tyrosine and tryptophan biosynthesis in [Clostridiaceae] bacterium CIM:MAG 755 / [Clostridium] sp. CAG:230 (metagenomic species pangenome msp_0542)
Subsystem of Gut microbiome atlas model msp_0542, a genome-scale metabolic model of [Clostridiaceae] bacterium CIM:MAG 755 / [Clostridium] sp. CAG:230 (metagenomic species pangenome msp_0542). It holds 18 reactions.
The model file names no subsystems; reactions are grouped by the subsystem or pathway that their identifiers have in BiGG, VMH, KEGG or MetaCyc, so a group may be only a fragment of its pathway.

1. L-Serine hydro-lyase (adding indoleglycerol-phosphate), EC 4.2.1.20
   L-Serine + indol → H2O + L-Tryptophan  (cytosol)

2. L-Arogenate hydro-lyase (decarboxylating), EC 4.2.1.51, 4.2.1.91
   H+ + Pretyrosine → H2O + CO2 + L-Phenylalanine  (cytosol)

3. Phosphoenolpyruvate:D-erythrose-4-phosphate, EC 2.5.1.54, 4.1.2.15
   H2O + Phosphoenolpyruvate + D-Erythrose4-phosphate → Phosphate + H+ + DAHP  (cytosol)

4. 2-Dehydro-3-deoxy-D-arabino-heptonate 7-phosphate phosphate-lyase, EC 4.2.3.4, 4.6.1.3
   DAHP → Phosphate + H+ + 5-Dehydroquinate  (cytosol)

5. 3-Dehydroquinate hydro-lyase, EC 4.2.1.10
   5-Dehydroquinate → H2O + 3-Dehydroshikimate  (cytosol)

6. Shikimate:NADP+ 5-oxidoreductase, EC 1.1.1.25, 1.1.1.282
   NADP + Shikimate ⇌ NADPH + H+ + 3-Dehydroshikimate  (cytosol)

7. (1S,2R)-1-C-(indol-3-yl)glycerol 3-phosphate, EC 4.1.2.8, 4.2.1.20
   Glyceraldehyde3-phosphate + indol → Indoleglycerol phosphate  (cytosol)

8. ATP:shikimate 3-phosphotransferase, EC 2.7.1.71
   ATP + Shikimate → ADP + 3-phosphoshikimate  (cytosol)

9. Phosphoenolpyruvate:3-phosphoshikimate, EC 2.5.1.19
   Phosphoenolpyruvate + 3-phosphoshikimate ⇌ Phosphate + H+ + 5-O--1-Carboxyvinyl-3-phosphoshikimate  (cytosol)

10. 5-O-(1-Carboxyvinyl)-3-phosphoshikimate phosphate-lyase, EC 4.2.3.5
   5-O--1-Carboxyvinyl-3-phosphoshikimate → Phosphate + H+ + Chorismate  (cytosol)

11. Chorismate pyruvate-lyase (amino-accepting), EC 4.1.3.27
   NH3 + Chorismate → H2O + Pyruvate + H+ + Anthranilate  (cytosol)

12. N-(5-Phospho-D-ribosyl)anthranilate:pyrophosphate, EC 2.4.2.18
   Anthranilate + PRPP → PPi + N-5-phosphoribosyl-anthranilate  (cytosol)

13. N-(5-Phospho-beta-D-ribosyl)anthranilate ketol-isomerase, EC 5.3.1.24
   N-5-phosphoribosyl-anthranilate ⇌ 1-(2-carboxyphenylamino)-1-deoxyribulose 5-phosphate  (cytosol)

14. 1-(2-Carboxyphenylamino)-1-deoxy-D-ribulose-5-phosphate, EC 4.1.1.48
   H+ + 1-(2-carboxyphenylamino)-1-deoxyribulose 5-phosphate → H2O + CO2 + Indoleglycerol phosphate  (cytosol)

15. Chorismate pyruvate-lyase (amino-accepting), EC 4.1.3.27
   L-Glutamine + Chorismate → Pyruvate + L-Glutamate + H+ + Anthranilate  (cytosol)

16. Chorismate pyruvatemutase, EC 5.4.99.5
   Chorismate → Prephenate  (cytosol)

17. Prephenate hydro-lyase (decarboxylating), EC 4.2.1.51, 4.2.1.91
   H+ + Prephenate → H2O + CO2 + Phenylpyruvate  (cytosol)

18. Prephenate:NAD+ oxidoreductase(decarboxylating), EC 1.3.1.12, 1.3.1.43, 1.3.1.52
   NAD + Prephenate → NADH + CO2 + p-hydroxyphenylpyruvate  (cytosol)